L-tryptophan biosynthesis in Streptomyces calidiresistens

Class: Amino-acid biosynthesis. Proteins placed by automatic annotation (unreviewed entries).

Sub-pathway: L-tryptophan from chorismate
Step 2 of 5: anthranilate phosphoribosyltransferase (EC 2.4.2.18). Genes: trpD (FOE67_04005, A0A7W3T0J2)
  N-(5-phospho-beta-D-ribosyl)anthranilate + diphosphate = 5-phospho-alpha-D-ribose 1-diphosphate + anthranilate [RHEA:11768]
Step 3 of 5: phosphoribosylanthranilate isomerase (EC 5.3.1.24); 1-(5-phosphoribosyl)-5-[(5-phosphoribosylamino)methylideneamino]imidazole-4-carboxamide isomerase (EC 5.3.1.16). Genes: priA (FOE67_10680, A0A7W3XWP0)
  N-(5-phospho-beta-D-ribosyl)anthranilate = 1-(2-carboxyphenylamino)-1-deoxy-D-ribulose 5-phosphate [RHEA:21540]
  1-(5-phospho-beta-D-ribosyl)-5-[(5-phospho-beta-D-ribosylamino)methylideneamino]imidazole-4-carboxamide = 5-[(5-phospho-1-deoxy-D-ribulos-1-ylimino)methylamino]-1-(5-phospho-beta-D-ribosyl)imidazole-4-carboxamide [RHEA:15469]
Step 4 of 5: indole-3-glycerol-phosphate synthase (EC 4.1.1.48). Genes: trpC (FOE67_10065, A0A7W3XW98)
  1-(2-carboxyphenylamino)-1-deoxy-D-ribulose 5-phosphate + H(+) = (1S,2R)-1-C-(indol-3-yl)glycerol 3-phosphate + CO2 + H2O [RHEA:23476]
Step 5 of 5: tryptophan synthase (EC 4.2.1.20). Genes: trpA (FOE67_10050, A0A7W3T2R2), trpB (FOE67_10055, A0A7W3T2T4)
  (1S,2R)-1-C-(indol-3-yl)glycerol 3-phosphate + L-serine = D-glyceraldehyde 3-phosphate + L-tryptophan + H2O [RHEA:10532]
